One subsystem of Aliivibrio_sp__A13_bc59__testmultiplegenomes_RAST_fbamodel_SEED_model (TheMEMOLab/SalmonMicrobialGenomeAtlas_SMGA), a genome-scale metabolic model of Aliivibrio sp.: 7 reactions and 5 genes.
The model file names no subsystems; reactions are grouped by the subsystem or pathway that their identifiers have in BiGG, VMH, KEGG or MetaCyc, so a group may be only a fragment of its pathway.

1. UDP-N-acetylmuramoyl-L-alanyl-D-glutamyl-L-lysine:alanyl-D-alanine, EC 6.3.2.10
   ATP + Ala-Ala + UDP-N-acetylmuramoyl-L-alanyl-gamma-D-glutamyl-L-lysine → ADP + Phosphate + H+ + UDPMurAc(oyl-L-Ala-D-gamma-Glu-L-Lys-D-Ala-D-Ala)  (cytosol_0)
   Genes: Aliivibrio_sp._A13_bc59__testmultiplegenomes.RAST.CDS.2695

2. UDPMurAcoyl L Ala D gamma Glu L Lys D Ala D Ala undecaprenyl phosphate phospho N acetylmuramoyl pentapeptide transferase, EC 2.7.8.13
   Undecaprenylphosphate + UDPMurAc(oyl-L-Ala-D-gamma-Glu-L-Lys-D-Ala-D-Ala) ⇌ UMP + MurAc(oyl-L-Ala-D-gamma-Glu-L-Lys-D-Ala-D-Ala)-diphospho- undecaprenol  (cytosol_0)
   Genes: Aliivibrio_sp._A13_bc59__testmultiplegenomes.RAST.CDS.2696

3. UDP N acetylmuramoyl L alanyl gamma D glutamyl meso 2 6 diaminopimeloyl D alanyl D alanine undecaprenyl phosphate phospho N acetylmuramoyl pentapeptide transferase, EC 2.7.8.13
   Undecaprenylphosphate + UDP-N-acetylmuramoyl-L-alanyl-D-glutamyl-6-carboxy-L-lysyl-D-alanyl- D-alanine ⇌ UMP + Undecaprenyl-diphospho-N-acetylmuramoyl-L-alanyl-D-glutamyl-meso-2-6-diaminopimeloyl-D-alanyl-D-alanine  (cytosol_0)
   Genes: Aliivibrio_sp._A13_bc59__testmultiplegenomes.RAST.CDS.2696

4. UDP N acetyl D glucosamine undecaprenyl diphospho N acetylmuramoyl L alanyl gamma D glutamyl meso 2 6 diaminopimeloyl D alanyl D alanine 4 beta N acetylglucosaminlytransferase, EC 2.4.1.227
   UDP-N-acetylglucosamine + Undecaprenyl-diphospho-N-acetylmuramoyl-L-alanyl-D-glutamyl-meso-2-6-diaminopimeloyl-D-alanyl-D-alanine ⇌ UDP + Undecaprenyl-diphospho-N-acetylmuramoyl--N-acetylglucosamine-L-ala-D-glu-meso-2-6-diaminopimeloyl-D-ala-D-ala  (cytosol_0)
   Genes: Aliivibrio_sp._A13_bc59__testmultiplegenomes.RAST.CDS.2699

5. UDP N acetyl D glucosamine N acetyl alpha D muramyloyl L Ala gamma D Glu L Lys D Ala D Ala diphosphoundecaprenol 4 beta N acetylglucosaminlytransferase, EC 2.4.1.227
   UDP-N-acetylglucosamine + MurAc(oyl-L-Ala-D-gamma-Glu-L-Lys-D-Ala-D-Ala)-diphospho- undecaprenol ⇌ UDP + Undecaprenyl-diphospho-N-acetylmuramoyl-(N-acetylglucosamine)-L-alanyl-gamma-D-glutamyl-L-lysyl-D-alanyl-D-alanine  (cytosol_0)
   Genes: Aliivibrio_sp._A13_bc59__testmultiplegenomes.RAST.CDS.2699

6. Undecaprenyl diphospho N acetylmuramoyl N acetylglucosamine L alanyl gamma D glutamyl L lysyl D alanyl D alanine ammonia ligase ADP forming, EC 6.3.5.-
   ATP + NH3 + Undecaprenyl-diphospho-N-acetylmuramoyl-(N-acetylglucosamine)-L-alanyl-gamma-D-glutamyl-L-lysyl-D-alanyl-D-alanine → ADP + Phosphate + H+ + Undecaprenyl-diphospho-N-acetylmuramoyl-(N-acetylglucosamine)-L-alanyl-D-isoglutaminyl-L-lysyl-D-alanyl-D-alanine  (cytosol_0)
   Genes: Aliivibrio_sp._A13_bc59__testmultiplegenomes.RAST.CDS.2412

7. Undecaprenyl-diphosphate phosphohydrolase, EC 3.6.1.27
   H2O + Bactoprenyl diphosphate → Phosphate + 2 H+ + Undecaprenylphosphate  (cytosol_0)
   Genes: Aliivibrio_sp._A13_bc59__testmultiplegenomes.RAST.CDS.1985

Genes: Aliivibrio_sp._A13_bc59__testmultiplegenomes.RAST.CDS.2699, Aliivibrio_sp._A13_bc59__testmultiplegenomes.RAST.CDS.2696, Aliivibrio_sp._A13_bc59__testmultiplegenomes.RAST.CDS.2412, Aliivibrio_sp._A13_bc59__testmultiplegenomes.RAST.CDS.2695, Aliivibrio_sp._A13_bc59__testmultiplegenomes.RAST.CDS.1985

Subsystem: Peptidoglycan biosynthesis